Organism: Trifolium pratense
Source: MapMan bin assignment (PLAZA 5.0)

Genes assigned to this bin (1):
- TPR.G14469

MapMan bin: Protein homeostasis > ubiquitin-proteasome system > ubiquitin-fold protein conjugation > ubiquitin conjugation (ubiquitylation) > polyubiquitination > Ubc13-Uev1 conjugating E2 complex > component Ubc13
Identifier: 19.2.2.1.5.1.1
Parent bin: Protein homeostasis > ubiquitin-proteasome system > ubiquitin-fold protein conjugation > ubiquitin conjugation (ubiquitylation) > polyubiquitination > Ubc13-Uev1 conjugating E2 complex
